Organism: Acetobacter lovaniensis. Proteins placed by automatic annotation (unreviewed entries).

Sub-pathway: cob(II)yrinate a,c-diamide from sirohydrochlorin (anaerobic route)
Step 6 of 10: cobalt-precorrin-5B (C(1))-methyltransferase (EC 2.1.1.195). Genes: cbiD (HNR55_002928, A0A841QIB1)
  Co-precorrin-5B + S-adenosyl-L-methionine = Co-precorrin-6A + S-adenosyl-L-homocysteine [RHEA:26285]
Step 10 of 10: cobyrinate a,c-diamide synthase (glutamine-hydrolyzing) (EC 6.3.5.11). Genes: cbiA (HNR55_001479, A0A841QEM3)
  cob(II)yrinate + 2 L-glutamine + 2 ATP + 2 H2O = cob(II)yrinate a,c diamide + 2 L-glutamate + 2 ADP + 2 phosphate + 2 H(+) [RHEA:26289]

Sub-pathway: adenosylcobalamin from cob(II)yrinate a,c-diamide
Step 2 of 7: corrinoid adenosyltransferase (EC 2.5.1.17). Genes: HNR55_000535 (A0A841QCI0), HNR55_001481 (A0A841QET2)
  2 cob(II)yrinate a,c diamide + reduced [electron-transfer flavoprotein] + 2 ATP = 2 adenosylcob(III)yrinate a,c-diamide + 2 triphosphate + oxidized [electron-transfer flavoprotein] + 3 H(+) [RHEA:11528]
  2 cob(II)alamin + reduced [electron-transfer flavoprotein] + 2 ATP = 2 adenosylcob(III)alamin + 2 triphosphate + oxidized [electron-transfer flavoprotein] + 3 H(+) [RHEA:28671]
Step 5 of 7: adenosylcobinamide-phosphate guanylyltransferase (EC 2.7.7.62); adenosylcobinamide kinase (EC 2.7.1.156). Genes: HNR55_001489 (A0A841QEN3)
  adenosylcob(III)inamide phosphate + GTP + H(+) = adenosylcob(III)inamide-GDP + diphosphate [RHEA:22712]
  adenosylcob(III)inamide + GTP = adenosylcob(III)inamide phosphate + GDP + H(+) [RHEA:15765]
  adenosylcob(III)inamide + ATP = adenosylcob(III)inamide phosphate + ADP + H(+) [RHEA:15769]
Step 7 of 7: adenosylcobinamide-GDP ribazoletransferase (EC 2.7.8.26). Genes: cobS (HNR55_001487, A0A841QF79)
  alpha-ribazole 5'-phosphate + adenosylcob(III)inamide-GDP = adenosylcob(III)alamin 5'-phosphate + GMP + H(+) [RHEA:23560]
  alpha-ribazole + adenosylcob(III)inamide-GDP = adenosylcob(III)alamin + GMP + H(+) [RHEA:16049]

Not placed at a step:
Member: threonine-phosphate decarboxylase (EC 4.1.1.81). Genes: HNR55_001485 (A0A841QFS0)
  O-phospho-L-threonine + H(+) = (R)-1-aminopropan-2-yl phosphate + CO2 [RHEA:11492]
Other members. Genes: cobQ (HNR55_001482, A0A841QDG4), cobD (HNR55_001484, A0A841QEE2), HNR55_002927 (A0A841QIB2), HNR55_002925 (A0A841QIP4), HNR55_002923 (A0A841QIR2), HNR55_002922 (A0A841QJ16), HNR55_002921 (A0A841QJB6), HNR55_002924 (A0A841QK15)

Pathway: adenosylcobalamin biosynthesis (cofactor biosynthesis) in Acetobacter lovaniensis.
